A KEGG organism pathway
Organism: Atta colombica (Eukaryotes > Animals > Insects > Hymenoptera)
Projected from a reference pathway through KEGG orthologs, so not all of it need apply to this organism.
Only part of this genome's gene assignments is listed here.

Interactions and regulation (reference wiring, genes placed by orthology):
- The complex of Abi + HSPC300 + Hem + Sra-1 activates Arpc5 group (Arpc5, Arpc4, Arpc3A, Arpc1, Arp3, Arp2, Arpc2).
- wg group (wg, Wnt2, Wnt10, 108687686 [WNT4], 108694968 [WNT5], 108695176 [WNT6], 108685778 [WNT11]) activates the complex of arr + fz2/fz/108689539 [FZD4].
- The complex of arr + fz2/fz/108689539 [FZD4] activates dsh.
- dsh inhibits the complex of 108686767 [GSK3B] + Axn + 108692724 [APC].
- p120ctn activates Vav.
- p120ctn inhibits Rho1.
- Vav activates Mtl.
- Rho1 activates 108684955 [ROCK1].
- 108684955 [ROCK1] indirectly activates IKKbeta.
- IKKbeta activates 108692115 [NFKBIA] by phosphorylation.
- 108692115 [NFKBIA] dissociates from Rel.
- 108684754 [CTNNB1] indirectly activates 108684754 [CTNNB1].
- 108684754 [CTNNB1] dissociates from alpha-Cat.
- 108684754 [CTNNB1] activates 108689542 [TCF7L2].
- alpha-Cat inhibits IKKbeta.
- 108686767 [GSK3B] inhibits 108684754 [CTNNB1] by phosphorylation.
- Axn activates the complex of 108686767 [GSK3B] + 108692724 [APC] + 108687383 [CSNK1A].
- p120ctn activates RhoGAPp190.
- RhoGAPp190 inhibits Rho1.
- 108684754 [CTNNB1] binds alpha-Cat.
- alpha-Cat binds jub and cno/Vinc/Actn.
- alpha-Cat activates Mer.
- jub indirectly activates the complex of scalloped + yki.
- jub inhibits the complex of wts + mats.
- The complex of wts + mats inhibits the complex of scalloped + yki by phosphorylation.
- Mer activates 108686636 [SAV1].
- 108686636 [SAV1] activates wts by phosphorylation.
- Tao activates lic by phosphorylation.
- lic activates 108687307 [P38] by phosphorylation.
- 108687307 [P38] activates Tao.
- Egfr indirectly activates Ras64B/Ras85D/108690658 [MRAS].
- Dsor1 activates rl by phosphorylation.
- The complex of Abi + HSPC300 + Hem + Sra-1 activates Arpc5 group.
- Sur-8 activates Ras64B/Ras85D/108690658 [MRAS].
- Cad99C binds the complex of 108694707 [TMIE] + 108695166 [CIB2].
- Sans/108689922 [USH1C] binds Myo31DF group (Myo31DF, Myo61F, ck, 108691337 [MYO1]).
- wg group activates the complex of arr + fz2/fz/108689539 [FZD4].
- The complex of arr + fz2/fz/108689539 [FZD4] indirectly activates 108684754 [CTNNB1].
- 108684754 [CTNNB1] activates 108689542 [TCF7L2].
- ds binds ft.
- ft binds 108690215 [AMOTL], 108688814 [MPP5] and 108686236 [RERE].
- stan binds the complex of stan + Vang.
- kug binds 108686236 [RERE], Abi group (Abi, Hem, Sra-1, HSPC300) and ena.
- Vang activates 108684729 [PRICKLE].
- 108694968 [WNT5]/108685778 [WNT11] activates the complex of stan + fz2/fz/108689539 [FZD4].
- The complex of stan + fz2/fz/108689539 [FZD4] activates the complex of dsh + dgo.
- The complex of dsh + dgo activates DAAM.
- The complex of dsh + dgo indirectly activates Mtl.
- DAAM dissociates from Rho1.
- Rho1 indirectly activates bsk.
- Mtl indirectly activates bsk.

Genes:
- 108687686: wingless-type MMTV integration site family, member 4 [K00408]
- 108694968: wingless-type MMTV integration site family, member 5 [K00444]
- 108695176: wingless-type MMTV integration site family, member 6 [K00445]
- Wnt2 (108686975): wingless-type MMTV integration site family, member 7 [K00572]
- Wnt10 (108695175): wingless-type MMTV integration site family, member 10 [K01357]
- 108685778: wingless-type MMTV integration site family, member 11 [K01384]
- 108692724: adenomatosis polyposis coli protein [K02085]
- 108684754: catenin beta 1 [K02105]
- Axn (108692589): axin 1 [K02157]
- dsh (108690097): segment polarity protein dishevelled [K02353]
- 108689539: frizzled 4 [K02354]
- fz2 (108690578): frizzled 5/8 [K02375]
- fz (108689358): frizzled 1/7 [K02432]
- Rel (108692040): nuclear factor NF-kappa-B p105 subunit [K02580]
- arr (108687261): low density lipoprotein receptor-related protein 5/6 [K03068]
- 108686767: glycogen synthase kinase-3 beta isoform X1 [K03083; EC 2.7.11.26]
- wg (108695170): wingless-type MMTV integration site family, member 1 [K03209]
- Egfr (108688203): epidermal growth factor receptor isoform X1 [K04361; EC 2.7.10.1]
- Cad96Ca (108691786): tyrosine kinase receptor Cad96Ca [K04362; EC 2.7.10.1]
- Dsor1 (108690272): dual specificity mitogen-activated protein kinase kinase dSOR1 [K04368; EC 2.7.12.2]
- rl (108692870): mitogen-activated protein kinase 1 [K04371; EC 2.7.11.24]
- Mtl (108685382): ras-related C3 botulinum toxin substrate 1 [K04392]
- Tao (108684575): serine/threonine-protein kinase Tao [K04429; EC 2.7.11.1]
- lic (108691624): dual specificity mitogen-activated protein kinase kinase 6 [K04432; EC 2.7.12.2]
- bsk (108691079): stress-activated protein kinase JNK [K04440; EC 2.7.11.24]
- 108687307: mitogen-activated protein kinase 14B-like isoform X1 [K04441; EC 2.7.11.24]
- 108689542: transcription factor 7-like 2 [K04491]
- Psn (108684320): presenilin 1 [K04505; EC 3.4.23.-]
- Vang (108686935): vang-like [K04510]
- 108684729: prickle [K04511]
- DAAM (108692753): dishevelled associated activator of morphogenesis [K04512]
- Rho1 (108695189): Ras homolog gene family, member A [K04513]
- 108684955: rho-associated protein kinase 2 [K04514; EC 2.7.11.39]
- stan (108693629): cadherin EGF LAG seven-pass G-type receptor 1 [K04600]
- 108692115: NF-kappa-B inhibitor alpha [K04734]
- dnt (108694039): tyrosine-protein kinase Dnt-like [K05128; EC 2.7.10.1]
- 108694084: tyrosine-protein kinase Drl-like [K05128; EC 2.7.10.1]
- 108686865: gamma-aminobutyric acid receptor subunit alpha [K05175]
- 108686236: arginine-glutamic acid dipeptide repeats protein [K05628]
- alpha-Cat (108687313): catenin alpha [K05691]
- Actn (108685531): actinin alpha 1/4 [K05699]
- Vinc (108688073): vinculin [K05700]
- cno (108686812): afadin [K05702]
- Fak (108688156): focal adhesion kinase 1 [K05725; EC 2.7.10.2]
- Vav (108689584): guanine nucleotide exchange factor VAV [K05730]
- RhoGAPp190 (108684118): glucocorticoid receptor DNA-binding factor 1 [K05732]
- ena (108685112): enabled [K05746]
- Sra-1 (108688699): cytoplasmic FMR1 interacting protein [K05749]
- Hem (108689104): NCK-associated protein 1 [K05750]
- Abi (108686390): abl interactor 2 [K05751]
- HSPC300 (108693045): chromosome 3 open reading frame 10 [K05752]
- Arpc5 (108691022): actin related protein 2/3 complex, subunit 5 [K05754]
- Arpc4 (108686380): actin related protein 2/3 complex, subunit 4 [K05755]
- Arpc3A (108693859): actin related protein 2/3 complex, subunit 3 [K05756]
- Arpc1 (108690085): actin related protein 2/3 complex, subunit 1A/1B [K05757]
- Arpc2 (108694706): actin related protein 2/3 complex, subunit 2 [K05758]
- 108688814: MAGUK p55 subfamily member 5 [K06091]
- 108690215: angiomotin like [K06104]
- pen-2 (108688499): presenilin enhancer 2 [K06170]
- Nct (108693259): nicastrin [K06171]
- aph-1 (108691944): gamma-secretase subunit APH-1 [K06172]
- 108687898: serine/threonine-protein phosphatase PP1-beta catalytic subunit isoform X1 [K06269; EC 3.1.3.16]
- 108690289: serine/threonine-protein phosphatase alpha-2 isoform [K06269; EC 3.1.3.16]
- 14-3-3epsilon (108691407): 14-3-3 protein epsilon [K06630]
- mats (108686551): MOB kinase activator 1 [K06685]
- kuz (108689112): disintegrin and metalloproteinase domain-containing protein 10 isoform X1 [K06704; EC 3.4.24.81]
- 108694876: disintegrin and metalloproteinase domain-containing protein 10 [K06704; EC 3.4.24.81]
- IKKbeta (108691368): inhibitor of nuclear factor kappa-B kinase subunit beta-like [K07209; EC 2.7.11.10]
- Ras85D (108688568): GTPase KRas [K07827]
- Ras64B (108693705): Ras-related protein R-Ras2 [K07830]
- 108690658: Ras-related protein M-Ras [K07831]
- wts (108692456): serine/threonine-protein kinase Warts [K08791; EC 2.7.11.1]
- 108687383: casein kinase I isoform X1 [K08957; EC 2.7.11.1]
- scalloped (108693909): transcriptional enhancer factor [K09448]
- Myo31DF (108685769): myosin-IA [K10356]
- Myo61F (108691107): myosin-IB isoform X1 [K10356]
- 108691337: LOW QUALITY PROTEIN: unconventional myosin-Ie-like [K10356]
- ck (108692545): myosin VIIa [K10359]
- 14-3-3zeta (108694429): 14-3-3 protein beta/theta/zeta [K16197]
- Cad99C (108688130): protocadherin-15 [K16500]
- kug (108692237): protocadherin Fat 1/3 [K16506]
- ds (108693898): protocadherin-16/23 [K16507]
- ft (108694994): protocadherin Fat 4 [K16669]
- jub (108689043): LIM domain-containing protein [K16682]
- Mer (108694188): merlin [K16684]
- 108686636: scaffold protein salvador [K16686]
- yki (108691009): transcriptional coactivator YAP1 [K16687]
- Arp2 (108692791): actin-related protein 2 [K17260]
- Arp3 (108693440): actin-related protein 3 [K18584]
- Sur-8 (108691042): leucine-rich repeat protein SHOC2 [K19613]
- dgo (108684098): ankyrin repeat domain-containing protein 6 [K21435]
- 108689922: harmonin [K21877]
- Sans (108692405): Usher syndrome type-1G protein [K21878]
- p120ctn (108691859): catenin delta-2 [K23491]
- 108695166: calcium and integrin-binding protein 2 [K23837]
- 108694707: transmembrane inner ear expressed protein [K23907]

Name of this pathway: Cadherin signaling - Atta colombica
KEGG pathway acoc04519
